Organism: Calypte anna. Proteins placed by automatic annotation (unreviewed entries).

Member: carnitine O-palmitoyltransferase (EC 2.3.1.21). Genes: N300_06327 (A0A091I2Z2)
  (R)-carnitine + hexadecanoyl-CoA = O-hexadecanoyl-(R)-carnitine + CoA [RHEA:12661]
Member: carnitine O-octanoyltransferase (EC 2.3.1.137). Genes: N300_00939 (A0A091I0V8)
  octanoyl-CoA + (R)-carnitine = O-octanoyl-(R)-carnitine + CoA [RHEA:17177]
  4,8-dimethylnonanoyl-CoA + (R)-carnitine = O-4,8-dimethylnonanoyl-(R)-carnitine + CoA [RHEA:44860]
Member. Genes: N300_12963 (A0A091HRA8)
  (3S)-hydroxyhexadecanoyl-CoA + NAD(+) = 3-oxohexadecanoyl-CoA + NADH + H(+) [RHEA:31159]
  (3S)-hydroxydecanoyl-CoA + NAD(+) = 3-oxodecanoyl-CoA + NADH + H(+) [RHEA:31187]
  (3S)-hydroxyhexadecanoyl-CoA = (2E)-hexadecenoyl-CoA + H2O [RHEA:31163]
Other members. Genes: N300_12768 (A0A091I2P1)

Pathway: fatty acid beta-oxidation (lipid metabolism) in Calypte anna.
